A KEGG organism pathway
Organism: Fulvitalea axinellae (Prokaryotes > Bacteria > Bacteroidota > Fulvitalea)
Derived from the reference map by orthology, which does not show that the pathway is active here.

Reaction sequence 1 (genes listed for only part of it)
(1) Acetyl-CoA + Oxaloacetate <=> Citrate. Citrate + CoA <=> Acetyl-CoA + H2O + Oxaloacetate (R00351, EC 2.3.3.1, 2.3.3.5). Catalysed by citrate synthase: gltA (FUAX_14660), FUAX_22500.
(2) Citrate <=> cis-Aconitate. Citrate <=> cis-Aconitate + H2O (R01325, EC 4.2.1.3). Catalysed by aconitate hydratase: FUAX_26860, acnA (FUAX_28970).
(3) cis-Aconitate <=> Isocitrate. Isocitrate <=> cis-Aconitate + H2O (R01900, EC 4.2.1.3). Catalysed by aconitate hydratase: FUAX_26860, acnA.
(4) Isocitrate => Glyoxylate. Reaction R00479. No gene is listed for this step.
(5) Acetyl-CoA + Glyoxylate => (S)-Malate. Reaction R00472 or R00473 then R10612. No gene is listed for this step.
(6) (S)-Malate <=> Oxaloacetate. (S)-Malate + NAD+ <=> Oxaloacetate + NADH + H+ (R00342, EC 1.1.1.37). Catalysed by malate dehydrogenase: mdh (FUAX_36120).

Reaction sequence 2 (genes listed for only part of it)
(1) Propanoyl-CoA => (S)-Methylmalonyl-CoA. Reaction R01859. No gene is listed for this step.
(2) (S)-Methylmalonyl-CoA => (R)-Methylmalonyl-CoA. (R)-Methylmalonyl-CoA <=> (S)-Methylmalonyl-CoA (R02765, EC 5.1.99.1). Catalysed by methylmalonyl-CoA/ethylmalonyl-CoA epimerase: FUAX_16020.
(3) (R)-Methylmalonyl-CoA <=> Succinyl-CoA (R00833, EC 5.4.99.2). Catalysed by methylmalonyl-CoA mutase: mcm3 (FUAX_15950), mcm2 (FUAX_15960).

Further reactions
* Acetyl-CoA => Acetoacetyl-CoA. 2 Acetyl-CoA <=> CoA + Acetoacetyl-CoA (R00238, EC 2.3.1.9). Catalysed by acetyl-CoA C-acetyltransferase: FUAX_13690.
* (2S)-Ethylmalonyl-CoA <=> (2R)-Ethylmalonyl-CoA (R09979, EC 5.1.99.1). Catalysed by methylmalonyl-CoA/ethylmalonyl-CoA epimerase: FUAX_16020.
* Glycine => L-Serine. 5,10-Methylenetetrahydrofolate + Glycine + H2O <=> Tetrahydrofolate + L-Serine (R00945, EC 2.1.2.1). Catalysed by glycine hydroxymethyltransferase: glyA (FUAX_37030).
* Glycine => Ammonia. Glycine + Tetrahydrofolate + NAD+ <=> 5,10-Methylenetetrahydrofolate + Ammonia + CO2 + NADH + H+ (R01221, EC 1.4.1.27). Catalysed by glycine cleavage system P protein (glycine dehydrogenase): gcvP (FUAX_34910); dihydrolipoyl dehydrogenase: lpdA2 (FUAX_31170), lpdA1 (FUAX_36210); glycine cleavage system T protein (aminomethyltransferase): gcvT (FUAX_13270); glycine cleavage system H protein: gcvH (FUAX_37360).
* Glycolaldehyde <=> Glycolate. Glycolaldehyde + NAD+ + H2O <=> Glycolate + NADH + H+ (R01333, EC 1.2.1.21). Catalysed by lactaldehyde dehydrogenase / glycolaldehyde dehydrogenase: FUAX_14960.
* L-Glutamate => L-Glutamine. ATP + L-Glutamate + Ammonia <=> ADP + Orthophosphate + L-Glutamine (R00253, EC 6.3.1.2). Catalysed by glutamine synthetase: glnA (FUAX_24090).
* D-Glycerate => 2-Phospho-D-glycerate. D-Glycerate + ATP <=> 2-Phospho-D-glycerate + ADP (R08572, EC 2.7.1.165). Catalysed by glycerate 2-kinase: FUAX_40480.
* Acetate => Acetyl-CoA. ATP + Acetate + CoA <=> AMP + Diphosphate + Acetyl-CoA (R00235, EC 6.2.1.1). Catalysed by acetyl-CoA synthetase: acsA (FUAX_46490).
* 4-Hydroxy-2-oxoglutarate <=> Pyruvate + Glyoxylate (R00470, EC 4.1.3.42). Catalysed by 2-dehydro-3-deoxyphosphogluconate aldolase / (4S)-4-hydroxy-2-oxoglutarate aldolase: FUAX_45720.
* N-Formylderivatives => Formate. 10-Formyltetrahydrofolate + H2O <=> Formate + Tetrahydrofolate (R00944, EC 3.5.1.10). Catalysed by formyltetrahydrofolate deformylase: purU (FUAX_30800).

The pathway described above: Glyoxylate and dicarboxylate metabolism - Fulvitalea axinellae
KEGG pathway fax00630
Class: Metabolism > Carbohydrate metabolism

Modules complete in this genome
* Glycine cleavage system (M00621)
